A KEGG organism pathway
Organism: Leptonychotes weddellii (Weddell seal) (Eukaryotes > Animals > Mammals > Carnivora)
Derived from the reference map by orthology, which does not show that the pathway is active here.

Genes:
  SKP1 (102733259): S-phase kinase-associated protein 1 [K03094]
  102745112: S-phase kinase-associated protein 1 [K03094]
  CSNK2B (102738591): casein kinase II subunit beta [K03115]
  MAX (102737289): Max protein [K04453]
  CREBBP (102747427): CREB-binding protein [K04498; EC 2.3.1.48]
  EP300 (102749228): histone acetyltransferase p300 [K04498; EC 2.3.1.48]
  TFDP1 (102731989): transcription factor Dp-1 [K04683]
  HDAC1 (102729230): histone deacetylase 1 isoform X2 [K06067; EC 3.5.1.98]
  HDAC2 (102733999): histone deacetylase 2 isoform X1 [K06067; EC 3.5.1.98]
  UBE2D2 (102728106): ubiquitin-conjugating enzyme E2 D3-like [K06689; EC 2.3.2.23]
  UBE2D3 (102730435): ubiquitin-conjugating enzyme E2 D3 isoform X2 [K06689; EC 2.3.2.23]
  BAP1 (102726476): ubiquitin carboxyl-terminal hydrolase BAP1 isoform X1 [K08588; EC 3.4.19.12]
  YY1 (102730971): transcriptional repressor protein YY1 [K09201]
  E2F6 (102748079): transcription factor E2F6 [K09390]
  FOXK2 (102742204): forkhead box protein K [K09404]
  FOXK1 (102746268): forkhead box protein K [K09404]
  OGT (102732434): UDP-N-acetylglucosamine--peptide N-acetylglucosaminyltransferase 110 kDa subunit isoform X1 [K09667; EC 2.4.1.255]
  KDM2B (102738974): lysine-specific demethylase 2B isoform X1 [K10276; EC 1.14.11.27]
  KDM2A (102740454): lysine-specific demethylase 2A isoform X3 [K10276; EC 1.14.11.27]
  RING1 (102727624): E3 ubiquitin-protein ligase RING1 [K10695; EC 2.3.2.27]
  RNF2 (102734771): E3 ubiquitin-protein ligase RING2 [K10695; EC 2.3.2.27]
  RBBP4 (102736567): histone-binding protein RBBP4 [K10752]
  102744580: histone-binding protein RBBP4 [K10752]
  EZH2 (102745380): histone-lysine N-methyltransferase EZH2 isoform X1 [K11430; EC 2.1.1.356]
  CBX4 (102744211): E3 SUMO-protein ligase CBX4 [K11452; EC 2.3.2.-]
  CBX7 (102735616): chromobox protein 7 [K11454]
  CBX8 (102741783): chromobox protein 8 [K11455]
  PHC1 (102743529): polyhomeotic-like protein 1 [K11456]
  PHC2 (102726729): polyhomeotic-like protein 2 [K11457]
  PHC3 (102747386): polyhomeotic-like protein 3 [K11458]
  BMI1 (102727881): polycomb group RING finger protein 4 [K11459]
  PCGF2 (102733997): polycomb group RING finger protein 2 [K11460]
  EED (102729739): polycomb protein EED [K11462]
  SUZ12 (102746695): polycomb protein SUZ12 [K11463]
  102739866: sex comb on midleg-like protein 1 [K11464]
  SCML2 (102736582): sex comb on midleg-like protein 2 [K11465]
  YAF2 (102727204): YY1-associated factor 2 [K11468]
  RYBP (102727567): RING1 and YY1-binding protein [K11469]
  PCGF6 (102727329): polycomb group RING finger protein 6 [K11470]
  ASXL1 (102726430): additional sex combs-like protein [K11471]
  ASXL3 (102727811): additional sex combs-like protein [K11471]
  ASXL2 (102745134): additional sex combs-like protein [K11471]
  JARID2 (102739052): protein Jumonji [K11478]
  AURKB (102729952): aurora kinase B isoform X1 [K11479; EC 2.7.11.1]
  MTF2 (102743144): metal regulatory transcription factor 2 [K11485]
  PHF19 (102731060): PHD finger protein 19 [K11486]
  PCGF1 (102728224): polycomb group RING finger protein 1 [K11487]
  PCGF3 (102736319): polycomb group RING finger protein 3 [K11488]
  PCGF5 (102728234): polycomb group RING finger protein 5 [K11489]
  102727330: LOW QUALITY PROTEIN: chromobox protein homolog 3-like [K11586]
  CBX3 (102729016): chromobox protein homolog 3 [K11586]
  RBBP7 (102730651): histone-binding protein RBBP7 [K11659]
  DCAF7 (102732096): DDB1- and CUL4-associated factor 7 [K11805]
  USP7 (102734420): ubiquitin carboxyl-terminal hydrolase 7 [K11838; EC 3.4.19.12]
  USP16 (102748584): ubiquitin carboxyl-terminal hydrolase 16 isoform X1 [K11844; EC 3.4.19.12]
  USP45 (102749331): ubiquitin carboxyl-terminal hydrolase 45 isoform X1 [K11844; EC 3.4.19.12]
  TEX10 (102737098): pre-rRNA-processing protein IPI1 [K14827]
  WDR5B (102729373): COMPASS component SWD3 [K14963]
  WDR5 (102729806): COMPASS component SWD3 [K14963]
  HCFC1 (102738874): host cell factor 1 [K14966]
  EZH1 (102750824): histone-lysine N-methyltransferase EZH1 [K17451; EC 2.1.1.356]
  AEBP2 (102730654): zinc finger protein AEBP2 [K17452]
  BCOR (102730547): bcl-6 corepressor [K23215]
  MBD5 (102729163): methyl-CpG-binding domain protein 5 [K23219]
  MGA (102745355): MAX gene-associated protein [K23399]
  BCORL1 (102734660): BCL-6 corepressor-like protein 1 [K26199]
  FBRS (102735976): fibrosin-1 [K26253]
  EPOP (102738010): elongin BC and Polycomb repressive complex 2-associated protein [K26259]
  MBD6 (102748180): methyl-CpG-binding domain protein 6 [K26585]

The pathway described above: Polycomb repressive complex - Leptonychotes weddellii (Weddell seal)
KEGG pathway lww03083
Class: Genetic Information Processing > Chromosome
